One subsystem of EMBL GEMs Angelakisella massiliensis Marseille P3217, a genome-scale metabolic model of Angelakisella massiliensis Marseille P3217: 3 reactions and 3 genes.
The model file names no subsystems; reactions are grouped by the subsystem or pathway that their identifiers have in BiGG, VMH, KEGG or MetaCyc, so a group may be only a fragment of its pathway.

reaction | equation | compartment | EC | gene rule | PMID
DCTP deaminase | CTP + H+ + H2O → Ammonium + UTP | cytosol | 3.5.4.13 | WP_071433639.1 | -
Nucleoside-triphosphatase (UTP) | H2O + UTP → H+ + Phosphate + UDP | cytosol | 3.6.1.5 | WP_071432516.1 | -
Uridine kinase (ITP:Uridine) | ITP + Uridine → H+ + IDP + UMP | cytosol | 2.7.1.48 | WP_071431254.1 | -

Subsystem: Pyrimidine metabolism